B cell receptor signaling pathway - Trachypithecus francoisi (Francois's langur)
KEGG pathway tfn04662
Organism: Trachypithecus francoisi (Francois's langur) (Eukaryotes > Animals > Mammals > Primates)
Derived from the reference map by orthology, which does not show that the pathway is active here.
Class: Organismal Systems > Immune system

B cells are an important component of adaptive immunity. They produce and secrete millions of different antibody molecules, each of which recognizes a different (foreign) antigen. The B cell receptor (BCR) is an integral membrane protein complex that is composed of two immunoglobulin (Ig) heavy chains, two Ig light chains and two heterodimers of Ig-alpha and Ig-beta. After BCR ligation by antigen, three main protein tyrosine kinases (PTKs) -the SRC-family kinase LYN, SYK and the TEC-family kinase BTK- are activated. Phosphatidylinositol 3-kinase (PI3K) and phospholipase C-gamma 2 (PLC-gamma 2) are important downstream effectors of BCR signalling. This signalling ultimately results in the expression of immediate early genes that further activate the expression of other genes involved in B cell proliferation, differentiation and Ig production as well as other processes.

## Interactions and regulation (reference wiring, genes placed by orthology)
  117069568 [IGH] group (117069568 [IGH], 117069583 [IGH], 117069585 [IGH], 117069725 [IGH], 117069765 [IGH], 117084140 [IGH]) activates LYN.
  LYN phosphorylates CD79A, CD79B, BTK, SYK and CD19.
  LYN activates DAPP1 by phosphorylation.
  LYN activates BANK1/117064207 [BANK1].
  SYK phosphorylates BLNK and PLCG2.
  SYK activates PIK3AP1 by phosphorylation.
  BLNK binds BTK and GRB2.
  BTK phosphorylates PLCG2.
  PLCG2 binds BLNK.
  PLCG2 is linked to RASGRP3 and PRKCB via Diacylglycerol.
  PLCG2 activates D-myo-Inositol 1,4,5-trisphosphate.
  PRKCB activates CARD11 by phosphorylation.
  RASGRP3 activates HRAS/NRAS.
  HRAS/NRAS acts indirectly on FOS/JUN.
  HRAS/NRAS activates RAF1/117084479 [RAF1].
  RAF1/117084479 [RAF1] activates MAP2K1/MAP2K2 by phosphorylation.
  MAP2K1/MAP2K2 activates MAPK3/MAPK1 by phosphorylation.
  MAPK3/MAPK1 activates FOS/JUN by phosphorylation.
  GRB2 binds SOS2/SOS1.
  SOS2/SOS1 activates RASGRP3.
  PIK3AP1 binds PIK3CA group (PIK3CA, PIK3CB, PIK3CD, PIK3R1, PIK3R3, PIK3R2).
  PIK3CA group is linked to AKT1/AKT2/AKT3 via Phosphatidylinositol-3,4,5-trisphosphate.
  AKT1/AKT2/AKT3 inhibits GSK3B by phosphorylation.
  AKT1/AKT2/AKT3 phosphorylates the complex of IKBKB + IKBKG + CHUK.
  DAPP1 activates RAC1 group (RAC1, RAC2, RAC3, 117085754 [RAC1]).
  BANK1/117064207 [BANK1] binds PLCG2.
  CD19 activates PIK3CA group and VAV2/VAV3/VAV1.
  PTPN6 binds LILRB3 group (LILRB3, 117091354 [LILR], 117091357 [LILR], 117093667 [LILR], 117093669 [LILR], 117093670 [LILR], 117093675 [LILR], 117093688 [LILR], 117085516 [LILR], 117085519 [LILR]), CD22 and CD72.
  PTPN6 inhibits BTK and SYK by dephosphorylation.
  BLK binds BANK1/117064207 [BANK1].
  BLK activates PLCG2 by phosphorylation.
  VAV2/VAV3/VAV1 binds BLNK.
  VAV2/VAV3/VAV1 activates RAC1 group.
  Calcium cation activates PPP3CA group (PPP3CA, PPP3CB, PPP3CC, PPP3R2, PPP3R1).
  PPP3CA group dephosphorylates NFATC2/NFATC1/NFATC3.
  INPPL1 binds FCGR2B.
  INPPL1 inhibits Phosphatidylinositol-3,4,5-trisphosphate by dephosphorylation.
  The complex of MALT1 + BCL10 + CARD11 activates IKBKG by ubiquitination.
  IKBKB phosphorylates NFKBIB/NFKBIA/NFKBIE.
  NFKBIB/NFKBIA/NFKBIE dissociates from NFKB1/RELA.

## Genes
  117069568: immunoglobulin heavy chain [K06856]
  117069583: immunoglobulin heavy chain [K06856]
  117069585: immunoglobulin heavy chain [K06856]
  117069725: immunoglobulin heavy chain [K06856]
  117069765: immunoglobulin heavy chain [K06856]
  117084140: immunoglobulin heavy chain [K06856]
  CD79A (117075658): B-cell antigen receptor complex-associated protein alpha chain isoform X1 [K06506]
  CD79B (117067428): B-cell antigen receptor complex-associated protein beta chain isoform X1 [K06507]
  LYN (117079186): tyrosine-protein kinase Lyn isoform X1 [K05854; EC 2.7.10.2]
  SYK (117098357): tyrosine-protein kinase SYK isoform X1 [K05855; EC 2.7.10.2]
  BTK (117085522): tyrosine-protein kinase BTK isoform X1 [K07370; EC 2.7.10.2]
  DAPP1 (117064111): dual adapter for phosphotyrosine and 3-phosphotyrosine and 3-phosphoinositide isoform X1 [K12229]
  BLNK (117069367): B-cell linker protein isoform X1 [K07371]
  VAV2 (117099200): guanine nucleotide exchange factor VAV2 isoform X1 [K05730]
  VAV3 (117075753): guanine nucleotide exchange factor VAV3 isoform X1 [K05730]
  VAV1 (117076589): proto-oncogene vav [K05730]
  RAC1 (117073672): ras-related C3 botulinum toxin substrate 1 isoform X1 [K04392]
  117085754: ras-related C3 botulinum toxin substrate 1-like [K04392]
  RAC2 (117070036): ras-related C3 botulinum toxin substrate 2 [K07860]
  RAC3 (117066362): ras-related C3 botulinum toxin substrate 3 isoform X1 [K07861]
  BANK1 (117085708): B-cell scaffold protein with ankyrin repeats isoform X1 [K26239]
  117064207: B-cell scaffold protein with ankyrin repeats-like isoform X1 [K26239]
  BLK (117063391): tyrosine-protein kinase Blk [K08890; EC 2.7.10.2]
  PLCG2 (117088112): 1-phosphatidylinositol 4,5-bisphosphate phosphodiesterase gamma-2 [K05859; EC 3.1.4.11]
  PPP3CA (117064180): serine/threonine-protein phosphatase 2B catalytic subunit alpha isoform isoform X1 [K04348; EC 3.1.3.16]
  PPP3CB (117082599): serine/threonine-protein phosphatase 2B catalytic subunit beta isoform isoform X1 [K04348; EC 3.1.3.16]
  PPP3CC (117093193): serine/threonine-protein phosphatase 2B catalytic subunit gamma isoform isoform X1 [K04348; EC 3.1.3.16]
  PPP3R2 (117098896): calcineurin subunit B type 2 [K06268]
  PPP3R1 (117099768): calcineurin subunit B type 1 isoform X1 [K06268]
  NFATC1 (117064215): nuclear factor of activated T-cells, cytoplasmic 1 isoform X1 [K04446]
  NFATC2 (117068934): nuclear factor of activated T-cells, cytoplasmic 2 isoform X1 [K17332]
  NFATC3 (117088478): nuclear factor of activated T-cells, cytoplasmic 3 isoform X1 [K17333]
  GRB2 (117066678): growth factor receptor-bound protein 2 [K04364]
  SOS2 (117069667): LOW QUALITY PROTEIN: son of sevenless homolog 2 [K03099]
  SOS1 (117062427): son of sevenless homolog 1 isoform X1 [K03099]
  RASGRP3 (117062489): ras guanyl-releasing protein 3 isoform X1 [K12362]
  HRAS (117081688): GTPase HRas isoform X1 [K02833]
  NRAS (117074634): GTPase NRas [K07828]
  RAF1 (117083269): RAF proto-oncogene serine/threonine-protein kinase isoform X1 [K04366; EC 2.7.11.1]
  117084479: LOW QUALITY PROTEIN: RAF proto-oncogene serine/threonine-protein kinase-like [K04366; EC 2.7.11.1]
  MAP2K1 (117070473): dual specificity mitogen-activated protein kinase kinase 1 [K04368; EC 2.7.12.2]
  MAP2K2 (117076490): dual specificity mitogen-activated protein kinase kinase 2 [K04369; EC 2.7.12.2]
  MAPK3 (117087606): mitogen-activated protein kinase 3 isoform X1 [K04371; EC 2.7.11.24]
  MAPK1 (117096627): mitogen-activated protein kinase 1 [K04371; EC 2.7.11.24]
  FOS (117069314): proto-oncogene c-Fos [K04379]
  JUN (117091985): transcription factor AP-1 [K04448]
  PRKCB (117087485): protein kinase C beta type isoform X1 [K19662; EC 2.7.11.13]
  CARD11 (117073206): caspase recruitment domain-containing protein 11 isoform X1 [K07367]
  BCL10 (117092185): B-cell lymphoma/leukemia 10 [K07368]
  MALT1 (117099289): mucosa-associated lymphoid tissue lymphoma translocation protein 1 isoform X1 [K07369; EC 3.4.22.-]
  CHUK (117068535): inhibitor of nuclear factor kappa-B kinase subunit alpha isoform X1 [K04467; EC 2.7.11.10]
  IKBKB (117095630): inhibitor of nuclear factor kappa-B kinase subunit beta isoform X1 [K07209; EC 2.7.11.10]
  IKBKG (117078341): LOW QUALITY PROTEIN: NF-kappa-B essential modulator [K07210]
  NFKB1 (117085710): nuclear factor NF-kappa-B p105 subunit isoform X1 [K02580]
  RELA (117081405): transcription factor p65 [K04735]
  NFKBIA (117069810): NF-kappa-B inhibitor alpha [K04734]
  NFKBIB (117092495): NF-kappa-B inhibitor beta isoform X1 [K02581]
  NFKBIE (117087294): NF-kappa-B inhibitor epsilon [K05872]
  IFITM1 (117080992): interferon-induced transmembrane protein 1 [K19831]
  CD81 (117081072): CD81 antigen isoform X1 [K06508]
  CD19 (117087573): LOW QUALITY PROTEIN: B-lymphocyte antigen CD19 [K06465]
  CR2 (117074329): complement receptor type 2 isoform X1 [K04012]
  PIK3R1 (117065206): phosphatidylinositol 3-kinase regulatory subunit alpha isoform X1 [K02649]
  PIK3R3 (117092662): phosphatidylinositol 3-kinase regulatory subunit gamma isoform X1 [K02649]
  PIK3R2 (117075022): phosphatidylinositol 3-kinase regulatory subunit beta [K02649]
  PIK3CA (117083761): phosphatidylinositol 4,5-bisphosphate 3-kinase catalytic subunit alpha isoform isoform X1 [K00922; EC 2.7.1.153]
  PIK3CB (117084122): phosphatidylinositol 4,5-bisphosphate 3-kinase catalytic subunit beta isoform [K00922; EC 2.7.1.153]
  PIK3CD (117093348): phosphatidylinositol 4,5-bisphosphate 3-kinase catalytic subunit delta isoform isoform X1 [K00922; EC 2.7.1.153]
  AKT1 (117071286): RAC-alpha serine/threonine-protein kinase [K04456; EC 2.7.11.1]
  AKT2 (117091956): RAC-beta serine/threonine-protein kinase isoform X1 [K04456; EC 2.7.11.1]
  AKT3 (117076331): RAC-gamma serine/threonine-protein kinase isoform X1 [K04456; EC 2.7.11.1]
  GSK3B (117083458): glycogen synthase kinase-3 beta isoform X1 [K03083; EC 2.7.11.26]
  FCGR2B (117074577): low affinity immunoglobulin gamma Fc region receptor II-b isoform X1 [K12560]
  INPPL1 (117081792): phosphatidylinositol 3,4,5-trisphosphate 5-phosphatase 2 isoform X1 [K15909; EC 3.1.3.86]
  117091354: LOW QUALITY PROTEIN: uncharacterized protein LOC117091354 [K06512]
  117091357: LOW QUALITY PROTEIN: leukocyte immunoglobulin-like receptor subfamily B member 2 [K06512]
  LILRB3 (117093664): leukocyte immunoglobulin-like receptor subfamily B member 3 isoform X1 [K06512]
  117093667: LOW QUALITY PROTEIN: leukocyte immunoglobulin-like receptor subfamily A member 2 [K06512]
  117093669: LOW QUALITY PROTEIN: leukocyte immunoglobulin-like receptor subfamily A member 6 [K06512]
  117093670: LOW QUALITY PROTEIN: leukocyte immunoglobulin-like receptor subfamily A member 4 [K06512]
  117093675: leukocyte immunoglobulin-like receptor subfamily A member 3 isoform X1 [K06512]
  117093688: LOW QUALITY PROTEIN: leukocyte immunoglobulin-like receptor subfamily A member 5 [K06512]
  117085516: LOW QUALITY PROTEIN: leukocyte immunoglobulin-like receptor subfamily A member 4 [K06512]
  117085519: LOW QUALITY PROTEIN: leukocyte immunoglobulin-like receptor subfamily A member 5 [K06512]
  CD22 (117092345): B-cell receptor CD22 isoform X1 [K06467]
  CD72 (117099014): B-cell differentiation antigen CD72 isoform X1 [K06504]
  PTPN6 (117090601): tyrosine-protein phosphatase non-receptor type 6 isoform X1 [K05697; EC 3.1.3.48]
  PIK3AP1 (117069279): phosphoinositide 3-kinase adapter protein 1 isoform X1 [K12230]

## Compounds on the reference map, across all species
Calcium cation; Diacylglycerol; D-myo-Inositol 1,4,5-trisphosphate; Phosphatidylinositol-3,4,5-trisphosphate

## Related pathways
  MAPK signaling pathway; Calcium signaling pathway; NF-kappa B signaling pathway; Ubiquitin mediated proteolysis; PI3K-Akt signaling pathway; Complement and coagulation cascades; Regulation of actin cytoskeleton
